Organism: Eubacterium ruminantium. Proteins placed by automatic annotation (unreviewed entries).

Other members. Genes: efp (SAMN02745110_01242, A0A1T4MIY0)

Pathway: polypeptide chain elongation (protein biosynthesis) in Eubacterium ruminantium.
